quercetin sulfate biosynthesis

Organism: Arabidopsis lyrata
Source: AlyrataCyc enzyme list, placed on PMN pathways by enzyme name (computationally predicted pathway/genome database)

Reaction steps:
1. quercetin + 3'-phosphoadenylyl-sulfate => H+ + adenosine 3',5'-bisphosphate + quercetin 3-sulfate (EC 2.8.2.25; FLAVONOL-3-SULFOTRANSFERASE-RXN)
   enzyme: quercetin 3-sulfotransferase, encoded by AL7G26670, AL5G13540, AL2G13220, AL1G41710, AL1G41700
2. quercetin 3-sulfate + 3'-phosphoadenylyl-sulfate => adenosine 3',5'-bisphosphate + H+ + quercetin-3,3'-bissulfate (EC 2.8.2.26; 2.8.2.26-RXN)
   no enzyme is linked to this step in the database
3. quercetin-3,3'-bissulfate + 3'-phosphoadenylyl-sulfate => adenosine 3',5'-bisphosphate + quercetin 3,3',7-trissulfate (EC 2.8.2.28; 2.8.2.28-RXN)
   no enzyme is linked to this step in the database
4. quercetin 3,3',7-trissulfate + 3'-phosphoadenylyl-sulfate => adenosine 3',5'-bisphosphate + H+ + quercetin 3, 3', 4', 7-tetrasulfate (RXN-10132)
   no enzyme is linked to this step in the database
5. quercetin 3-sulfate + 3'-phosphoadenylyl-sulfate => adenosine 3',5'-bisphosphate + H+ + quercetin-3,4'-bissulfate (EC 2.8.2.27; 2.8.2.27-RXN)
   no enzyme is linked to this step in the database
   follows step 1
6. quercetin-3,4'-bissulfate + 3'-phosphoadenylyl-sulfate => adenosine 3',5'-bisphosphate + quercetin 3, 4', 7-trisulfate (RXN-10130)
   no enzyme is linked to this step in the database
7. quercetin 3, 4', 7-trisulfate + 3'-phosphoadenylyl-sulfate => adenosine 3',5'-bisphosphate + H+ + quercetin 3, 3', 4', 7-tetrasulfate (RXN-10131)
   no enzyme is linked to this step in the database
8. S-adenosyl-L-methionine + quercetin => H+ + isorhamnetin + S-adenosyl-L-homocysteine (EC 2.1.1.42; RXN-8262)
   enzyme: quercetin 3'-O-methyltransferase, encoded by AL7G25000, AL7G24850, AL7G26750, AL8G29370, AL8G29310
   enzyme: quercetin 3-O-methyltransferase, encoded by AL1G47340
9. isorhamnetin + 3'-phosphoadenylyl-sulfate => adenosine 3',5'-bisphosphate + H+ + isorhamnetin 3-sulfate (RXN-10138)
   no enzyme is linked to this step in the database
10. isorhamnetin 3-sulfate + 3'-phosphoadenylyl-sulfate => H+ + adenosine 3',5'-bisphosphate + isorhamnetin 3, 4'-bisulfate (RXN-10244)
   no enzyme is linked to this step in the database

Genes (11): AL7G26670, AL5G13540, AL2G13220, AL1G41710, AL1G41700, AL7G25000, AL7G24850, AL7G26750, AL1G47340, AL8G29370, AL8G29310

Identifier: PWY-6199
Synonyms: quercetin sulphate biosynthesis
Pathway class: Flavonol Biosynthesis
Linked pathways: quercetin -> flavonol biosynthesis -> quercetin glycoside biosynthesis (Arabidopsis) -> methylquercetin biosynthesis
Evidence in the reference record: experimental
References: PMID 17095238, 1309801, 1741382, 16666908

Summary (from the reference record of this pathway):
Flavonoids are a class of plant secondary metabolites widely distributed in the plant kingdom. Over 10,000 flavonoids have been described in the literature [PMID 17587669]. They display important functions as attractants for pollinators, protective agents against UV light and various pathogens, antibiotics, and signal molecules involved in symbiosis with Rhizobia. Apart from their biological functions, they are also known for their antioxidant and anticancer and other bioactivities in humans. Flavonoids are usually found as water-soluble glycosides. However, the occurrence of methoxylated, acylated or sulfated derivatives of flavonoids have also been reported in plants. The presence of over 80 different flavonoids sulfates has been reported from various plant species. Enzymatic sulfonation of flavonoids is catalyzed by a family of sulfotransferases (STs) that transfer the sulfonate group of 3'-phosphoadenylyl-sulfate to the hydroxyl group of a flavonoid to produce a sulfate flavonoid ester.
